Lipoprotein biosynthesis (N-acyl transfer) in Neisseria gonorrhoeae FA 1090

Class: Protein modification. Proteins placed by automatic annotation (unreviewed entries).

Member: apolipoprotein N-acyltransferase (EC 2.3.1.269). Genes: lnt (NGO_0289, Q5F9V0)
  N-terminal S-1,2-diacyl-sn-glyceryl-L-cysteinyl-[lipoprotein] + a glycerophospholipid = N-acyl-S-1,2-diacyl-sn-glyceryl-L-cysteinyl-[lipoprotein] + a 2-acyl-sn-glycero-3-phospholipid + H(+) [RHEA:48228]
